Glycerophospholipid metabolism in Asticcacaulis biprosthecium C19

Class: Membrane lipid metabolism. Proteins placed by automatic annotation (unreviewed entries).

Member: glycerol-3-phosphate dehydrogenase [NAD(P)(+)] (EC 1.1.1.94); glycerol-3-phosphate dehydrogenase (NAD(+)) (EC 1.1.1.8). Genes: gpsA (ABI_13570, F4QI51)
  sn-glycerol 3-phosphate + NAD(+) = dihydroxyacetone phosphate + NADH + H(+) [RHEA:11092]
  sn-glycerol 3-phosphate + NADP(+) = dihydroxyacetone phosphate + NADPH + H(+) [RHEA:11096]
